Organism: Fragaria vesca
Source: MapMan bin assignment (PLAZA 5.0)

Genes assigned to this bin (1):
- FvH4_2g35770

MapMan bin: Redox homeostasis > tocopherol biosynthesis > tocopherol cyclase (VTE1/TC)
Identifier: 10.6.5
Parent bin: Redox homeostasis > tocopherol biosynthesis
